Glycolysis in Qipengyuania algicida

Class: Carbohydrate degradation. Proteins placed by automatic annotation (unreviewed entries).

Sub-pathway: D-glyceraldehyde 3-phosphate and glycerone phosphate from D-glucose
Step 2 of 4: glucose-6-phosphate isomerase (EC 5.3.1.9). Genes: pgi (GRI58_08430, A0A845AJW5)
  alpha-D-glucose 6-phosphate = beta-D-fructose 6-phosphate [RHEA:11816]

Sub-pathway: D-glyceraldehyde 3-phosphate from glycerone phosphate
Step 1 of 1: triose-phosphate isomerase (EC 5.3.1.1). Genes: tpiA (GRI58_06825, A0A845AH82)
  D-glyceraldehyde 3-phosphate = dihydroxyacetone phosphate [RHEA:18585]

Sub-pathway: pyruvate from D-glyceraldehyde 3-phosphate
Step 2 of 5: phosphoglycerate kinase (EC 2.7.2.3). Genes: pgk (GRI58_07240, A0A845AG42)
  (2R)-3-phosphoglycerate + ATP = (2R)-3-phospho-glyceroyl phosphate + ADP [RHEA:14801]
Step 3 of 5: phosphoglycerate mutase (2,3-diphosphoglycerate-dependent) (EC 5.4.2.11); phosphoglycerate mutase (2,3-diphosphoglycerate-independent) (EC 5.4.2.12). Genes: gpmA (GRI58_03685, A0A845ABU7)
  (2R)-2-phosphoglycerate = (2R)-3-phosphoglycerate [RHEA:15901]
Step 4 of 5: phosphopyruvate hydratase (EC 4.2.1.11). Genes: eno (GRI58_08675, A0A845AJ61)
  (2R)-2-phosphoglycerate = phosphoenolpyruvate + H2O [RHEA:10164]
Step 5 of 5: pyruvate kinase (EC 2.7.1.40). Genes: pyk (GRI58_04800, A0A845AD06)
  pyruvate + ATP = phosphoenolpyruvate + ADP + H(+) [RHEA:18157]

Not placed at a step:
Other members. Genes: GRI58_07230 (A0A845ADR3)
